MapMan bin: Nucleotide metabolism > purines > GMP biosynthesis > AMP deaminase activities > membrane-associated AMP deaminase (FAC1)
Species: Manihot esculenta
Database: MapMan bin assignment (MapMan store resource 540)
Identifier: 6.1.2.1.1
Parent bin: Nucleotide metabolism > purines > GMP biosynthesis > AMP deaminase activities

Genes assigned to this bin (3):
- LOC110620819 (AMP deaminase)
- LOC110614426 (AMP deaminase)
- LOC110622801 (AMP deaminase)
